EMBL GEMs Entomoplasma melaleucae ATCC 49191: genome-scale metabolic model of Entomoplasma melaleucae ATCC 49191
Built automatically with CarveMe from the RefSeq genome (Machado et al. 2018, PMID 30192979).

The model has 595 reactions, 497 metabolites and 113 genes. Metabolites by compartment: cytosol 356, extracellular space 83, periplasm 58.
The model file names no subsystems; reactions are grouped by the subsystem or pathway that their identifiers have in BiGG, VMH, KEGG or MetaCyc, so a group may be only a fragment of its pathway.

Subsystems (reactions, genes):
- Exchange and demand reactions: 83, 0
- Glycerophospholipid metabolism: 69, 7
- Nucleotide Salvage Pathway: 62, 22
- Transport: 53, 13
- Transport, Inner Membrane: 41, 4
- Cofactor and Prosthetic Group Biosynthesis: 39, 20
- Transport, extracellular: 27, 4
- Alternate Carbon Metabolism: 25, 13
- Membrane Lipid Metabolism: 19, 1
- Cell Envelope Biosynthesis: 15, 0
- Glycolysis / Gluconeogenesis: 14, 16
- Transport, Outer Membrane Porin: 12, 0
- Purine and Pyrimidine Biosynthesis: 10, 5
- Pentose phosphate pathway: 9, 6
- Membrane Metabolism: 9, 0
- Arginine and proline metabolism: 7, 4
- Folate Metabolism: 7, 2
- Nucleotides and nucleic acids: 6, 2
- Cysteine Metabolism: 5, 3
- Oxidative Phosphorylation: 5, 3
- Pyrimidine metabolism: 5, 2
- Fatty acid synthesis: 5, 0
- Inorganic Ion Transport and Metabolism: 5, 2
- Citric Acid Cycle: 4, 0
- Sterol Biosynthesis: 4, 0
- Reactions with no subsystem: 4, 1
- Methionine Metabolism: 3, 2
- Butanoate metabolism: 3, 1
- Fatty Acid Metabolism: 3, 0
- Pyruvate metabolism: 2, 2
- Nucleotide Metabolism: 2, 2
- Nucleotides: 2, 1
- Aromatic Compound degradation: 2, 0
- Purine metabolism: 2, 1
- Folate biosynthesis: 2, 0
- Mannitol Metabolism: 2, 0
- Vitamins and Cofactor Biosynthesis: 2, 0
- NAD Metabolism: 2, 2
- Biomass and maintenance functions: 2, 2
- Gluconeogenesis: 2, 0
- Vitamins & Cofactor Biosynthesis: 1, 1
- IMP Biosynthesis: 1, 0
- ATP-driven transport: 1, 0
- Alanine and Aspartate Metabolism: 1, 0
- Energy Metabolism: 1, 0
- Fructose and mannose metabolism: 1, 1
- Glycine, serine and threonine metabolism: 1, 0
- One carbon pool by folate: 1, 0
- Glycine and Serine Metabolism: 1, 1
- Polyprenyl Metabolism: 1, 0
- Nicotinate and nicotinamide metabolism: 1, 1
- Sulfur metabolism: 1, 0
- TCA cycle: 1, 1
- Anaplerotic Reactions: 1, 1
- Respiration: 1, 0
- Histidine metabolism: 1, 1
- Raffinose Metabolism: 1, 1
- Amino acids and related molecules: 1, 0
- Oxidoreduction of electron transfer metabolites: 1, 1
- SUC transport: 1, 0

Biomass reaction Biomass reaction: 0.000215957 10-Formyltetrahydrofolate + 0.497466 L-Alanine + 0.000215957 S-Adenosyl-L-methionine + 0.286451 L-Arginine + 0.233442 L-Asparagine + 0.233442 L-Aspartate + 52.4155 ATP + 0.00504062 Calcium + 0.00504062 Chloride + 0.000557809 Coenzyme A + 9.68419e-05 Co2+ + 0.129292 CTP + 0.000686609 Cu2+ + 0.0886878 L-Cysteine + 0.0253397 DATP + 0.0261638 DCTP + 0.0261638 DGTP + 0.0253397 DTTP + 0.000215957 Flavin adenine dinucleotide oxidized + 0.00650293 Fe2+ + 0.00756142 Fe3+ + 0.254849 L-Glutamine + 0.254849 L-Glutamate + 0.59329 Glycine + 0.208303 GTP + 47.0666 H2O + 0.0917461 L-Histidine + 0.281354 L-Isoleucine + 0.189029 Potassium + 0.436303 L-Leucine + 0.332324 L-Lysine + 0.148832 L-Methionine + 0.00840103 Magnesium + 0.000215957 5,10-Methylenetetrahydrofolate + 0.000669178 Mn2+ + 9.68419e-05 Menaquinol 8 + 0.00177318 Nicotinamide adenine dinucleotide + 0.000432883 Nicotinamide adenine dinucleotide phosphate + 0.179414 L-Phenylalanine + 0.214074 L-Proline + 0.000215957 Pyridoxal 5'-phosphate + 0.000215957 Riboflavin + 0.208977 L-Serine + 0.004201 Sulfate + 0.000215957 5,6,7,8-Tetrahydrofolate + 0.000215957 Thiamine diphosphate + 0.245675 L-Threonine + 0.0550478 L-Tryptophan + 0.133541 L-Tyrosine + 0.0968419 Undecaprenyl-diphospho-N-acetylmuramoyl-(N-acetylglucosamine)-L-ala-D-glu-meso-2,6-diaminopimeloyl-D-ala-D-ala + 0.139553 UTP + 0.409798 L-Valine + 0.000330231 Zinc => 52.2462 ADP + 52.2462 H+ + 52.242 Phosphate + 0.749462 Diphosphate